# Cysteine and methionine metabolism - Humulus lupulus (common hop)
KEGG pathway hlp00270
Organism: Humulus lupulus (common hop) (Eukaryotes > Plants > Eudicots > Hemp family)
Genes are placed on KEGG's reference pathway by orthology. The organism may not use every step.
Only part of this genome's gene assignments is listed here.
Class: Metabolism > Amino acid metabolism

Methionine biosynthesis, aspartate => homoserine => methionine (module M00017, partly present):
Step 1: L-Aspartate => 4-Phospho-L-aspartate. ATP + L-Aspartate <=> ADP + 4-Phospho-L-aspartate (R00480, EC 2.7.2.4). Catalysed by bifunctional aspartokinase / homoserine dehydrogenase 1: 133777513.
Step 2: 4-Phospho-L-aspartate => L-Aspartate 4-semialdehyde. Reaction R02291.
Step 3: L-Aspartate 4-semialdehyde <=> L-Homoserine. L-Homoserine + NAD+ <=> L-Aspartate 4-semialdehyde + NADH + H+ (R01773, EC 1.1.1.3). Catalysed by bifunctional aspartokinase / homoserine dehydrogenase 1: 133777513. Alternatively: L-Homoserine + NADP+ <=> L-Aspartate 4-semialdehyde + NADPH + H+ (R01775, EC 1.1.1.3). Catalysed by bifunctional aspartokinase / homoserine dehydrogenase 1: 133777513.
Step 4: L-Homoserine <=> O-Succinyl-L-homoserine. Reaction R01777.
Step 5: O-Succinyl-L-homoserine => L-Cystathionine. Reaction R03260.
Step 6: From the product of step 3: L-Homoserine => O-Phospho-L-homoserine. ATP + L-Homoserine <=> ADP + O-Phospho-L-homoserine (R01771, EC 2.7.1.39). Catalysed by homoserine kinase: 133787295.
Step 7: O-Phospho-L-homoserine => L-Cystathionine. O-Phospho-L-homoserine + L-Cysteine <=> L-Cystathionine + Orthophosphate (R13363, EC 2.5.1.160). Catalysed by plant cystathionine gamma-synthase: 133817965.
Step 8: L-Cystathionine => L-Homocysteine. L-Cystathionine + H2O <=> L-Homocysteine + Ammonia + Pyruvate (R01286, EC 4.4.1.13). Catalysed by cysteine-S-conjugate beta-lyase: 133823344.
Step 9: L-Homocysteine => L-Methionine. Reaction R00946 or R04405.

Methionine degradation (module M00035, partly present):
Step 1: L-Methionine => S-Adenosyl-L-methionine. Reaction R00177.
Step 2: S-Adenosyl-L-methionine => S-Adenosyl-L-homocysteine. S-Adenosyl-L-methionine + DNA cytosine <=> S-Adenosyl-L-homocysteine + 5-Methylcytosine in DNA (R04858, EC 2.1.1.37). Catalysed by DNA (cytosine-5)-methyltransferase 3: 133790949.
Step 3: S-Adenosyl-L-homocysteine => L-Homocysteine. S-Adenosyl-L-homocysteine + H2O <=> Adenosine + L-Homocysteine (R00192, EC 3.13.2.1). Catalysed by adenosylhomocysteinase: 133819870.
Step 4: L-Serine + L-Homocysteine => L-Cystathionine. Reaction R01290.

Further reactions:
  5'-Methylthioadenosine => 5-Methylthio-D-ribose. 5'-Methylthioadenosine + H2O <=> Adenine + 5-Methylthio-D-ribose (R01401, EC 3.2.2.16). Catalysed by 5'-methylthioadenosine nucleosidase: 133788784.
  5-Methylthio-D-ribose => S-Methyl-5-thio-D-ribose 1-phosphate. ATP + 5-Methylthio-D-ribose <=> ADP + S-Methyl-5-thio-D-ribose 1-phosphate (R04143, EC 2.7.1.100). Catalysed by 5-methylthioribose kinase: 133796616.
  S-Methyl-5-thio-D-ribose 1-phosphate <=> S-Methyl-5-thio-D-ribulose 1-phosphate (R04420, EC 5.3.1.23). Catalysed by methylthioribose-1-phosphate isomerase: 133797286.
  4-Methylthio-2-oxobutanoic acid <=> L-Methionine. L-Glutamine + 4-Methylthio-2-oxobutanoic acid <=> 2-Oxoglutaramate + L-Methionine (R12507, EC 2.6.1.117). Catalysed by L-glutamine---4-(methylsulfanyl)-2-oxobutanoate aminotransferase: 133783109, 133803110.
  S-Adenosyl-L-methionine => 1-Aminocyclopropane-1-carboxylate. S-Adenosyl-L-methionine <=> 1-Aminocyclopropane-1-carboxylate + 5'-Methylthioadenosine (R00179, EC 4.4.1.14). Catalysed by 1-aminocyclopropane-1-carboxylate synthase: 133780246, 133780247, 133807244.
  O-Acetyl-L-serine + Hydrogen sulfide => L-Cysteine. O-Acetyl-L-serine + Hydrogen sulfide <=> L-Cysteine + Acetate (R00897, EC 2.5.1.47). Catalysed by L-3-cyanoalanine synthase/ cysteine synthase: 133796731.
  2-Oxobutanoate <=> (S)-2-Aminobutanoate. (S)-2-Aminobutanoate + 2-Oxoglutarate <=> 2-Oxobutanoate + L-Glutamate (R10991, EC 2.6.1.42). Catalysed by branched-chain amino acid aminotransferase: 133817448.
  (S)-2-Aminobutanoate => gamma-L-Glutamyl-L-2-aminobutyrate. ATP + L-Glutamate + (S)-2-Aminobutanoate <=> ADP + Orthophosphate + gamma-L-Glutamyl-L-2-aminobutyrate (R10993, EC 6.3.2.2). Catalysed by glutamate---cysteine ligase: 133778410.
  gamma-L-Glutamyl-L-2-aminobutyrate => Ophthalmate. ATP + gamma-L-Glutamyl-L-2-aminobutyrate + Glycine <=> ADP + Orthophosphate + Ophthalmate (R10994, EC 6.3.2.3). Catalysed by glutathione synthase: 133790865.
  L-Cysteine <=> Pyruvate. L-Cysteine + H2O <=> Hydrogen sulfide + Pyruvate + Ammonia (R00782, EC 4.4.1.13). Catalysed by cysteine-S-conjugate beta-lyase: 133823344.
  3-Sulfino-L-alanine => 3-Sulfinylpyruvate. 3-Sulfino-L-alanine + 2-Oxoglutarate <=> 3-Sulfinylpyruvate + L-Glutamate (R02619, EC 2.6.1.1). Catalysed by aspartate aminotransferase, chloroplastic: 133807118.
  Mercaptopyruvate => Pyruvate. Mercaptopyruvate + Thioredoxin <=> Hydrogen sulfide + Pyruvate + Thioredoxin disulfide (R03105, EC 2.8.1.2). Catalysed by thiosulfate/3-mercaptopyruvate sulfurtransferase: 133829913.
  L-Cysteine <=> Mercaptopyruvate. L-Cysteine + 2-Oxoglutarate <=> Mercaptopyruvate + Glutamate (R00896, EC 2.6.1.1). Catalysed by aspartate aminotransferase, chloroplastic: 133807118.
  L-Cysteate <=> 3-Sulfopyruvate. L-Cysteate + 2-Oxoglutarate <=> 3-Sulfopyruvate + L-Glutamate (R02433, EC 2.6.1.1). Catalysed by aspartate aminotransferase, chloroplastic: 133807118.
  D-Cysteine => Pyruvate. D-Cysteine + H2O <=> Hydrogen sulfide + Ammonia + Pyruvate (R01874, EC 4.4.1.15). Catalysed by D-cysteine desulfhydrase: 133810213, 133810216, 133831710, 133831711.
  L-Cystine => Thiocysteine. L-Cystine + H2O <=> Pyruvate + Ammonia + Thiocysteine (R02408, EC 4.4.1.13). Catalysed by cysteine-S-conjugate beta-lyase: 133823344.
  O-Phospho-L-serine <=> 3-Phosphonooxypyruvate. O-Phospho-L-serine + 2-Oxoglutarate <=> 3-Phosphonooxypyruvate + L-Glutamate (R04173, EC 2.6.1.52). Catalysed by phosphoserine aminotransferase: 133812928.
  O-Acetyl-L-serine => S-Sulfo-L-cysteine. O-Acetyl-L-serine + Thiosulfate <=> S-Sulfo-L-cysteine + Acetate (R03132, EC 2.5.1.144). Catalysed by S-sulfo-L-cysteine synthase (O-acetyl-L-serine-dependent): 133824782.

Modules complete in this genome:
  Cysteine biosynthesis, serine => cysteine (M00021)
  Ethylene biosynthesis, methionine => ethylene (M00368)
